D-ribose degradation in Mycobacterium helveticum

Class: Carbohydrate metabolism. Proteins placed by automatic annotation (unreviewed entries).

Sub-pathway: D-ribose 5-phosphate from beta-D-ribopyranose
Step 2 of 2: ribokinase (EC 2.7.1.15). Genes: rbsK (FPZ47_27000, A0A557WVJ3)
  D-ribose + ATP = D-ribose 5-phosphate + ADP + H(+) [RHEA:13697]
